Organism: Methanocaldococcus lauensis. Proteins placed by automatic annotation (unreviewed entries).

Sub-pathway: sulfite from sulfate
Step 1 of 3: sulfate adenylyltransferase (EC 2.7.7.4). Genes: sat (MLAUSG7_1579, A0A8D6T1C0)
  sulfate + ATP + H(+) = adenosine 5'-phosphosulfate + diphosphate [RHEA:18133]
Step 2 of 3: adenylyl-sulfate kinase (EC 2.7.1.25). Genes: cysC (MLAUSG7_1581, A0A8D6PZF3)
  adenosine 5'-phosphosulfate + ATP = 3'-phosphoadenylyl sulfate + ADP + H(+) [RHEA:24152]

Pathway: hydrogen sulfide biosynthesis (sulfur metabolism) in Methanocaldococcus lauensis.
